Biosynthesis of various antibiotics - Sinorhizobium mexicanum
KEGG pathway emx00998
Organism: Sinorhizobium mexicanum (Prokaryotes > Bacteria > Alphaproteobacteria > Sinorhizobium)
Projected from a reference pathway through KEGG orthologs, so not all of it need apply to this organism.
Class: Metabolism > Biosynthesis of other secondary metabolites

Reactions:
* Anthraniloyl-CoA => 2-Methylquinolin-4-ol. Anthraniloyl-CoA + 2 Malonyl-CoA <=> 2-Methylquinolin-4-ol + 3 CO2 + 3 CoA (R12049, EC 2.3.1.-). Catalysed by acyl carrier protein: FKV68_06160.
* Phosphoenolpyruvate <=> 3-Phosphonopyruvate (R00661, EC 5.4.2.9). Catalysed by phosphoenolpyruvate phosphomutase: aepX (FKV68_24015).
